L-serine biosynthesis in Paucilactobacillus oligofermentans DSM 15707 = LMG 22743

Class: Amino-acid biosynthesis. Proteins placed by automatic annotation (unreviewed entries).

Sub-pathway: L-serine from 3-phospho-D-glycerate
Step 1 of 3: phosphoglycerate dehydrogenase (EC 1.1.1.95); 2-oxoglutarate reductase (EC 1.1.1.399). Genes: FC70_GL000946 (A0A0R1REX8)
  (2R)-3-phosphoglycerate + NAD(+) = 3-phosphooxypyruvate + NADH + H(+) [RHEA:12641]
  (R)-2-hydroxyglutarate + NAD(+) = 2-oxoglutarate + NADH + H(+) [RHEA:49612]
Step 2 of 3: phosphoserine transaminase (EC 2.6.1.52). Genes: serC (FC70_GL000947, A0A0R1REP2)
  O-phospho-L-serine + 2-oxoglutarate = 3-phosphooxypyruvate + L-glutamate [RHEA:14329]
  4-(phosphooxy)-L-threonine + 2-oxoglutarate = (R)-3-hydroxy-2-oxo-4-phosphooxybutanoate + L-glutamate [RHEA:16573]
